Organism: Desulfofustis glycolicus DSM 9705. Proteins placed by automatic annotation (unreviewed entries).

Sub-pathway: L-homoserine from L-aspartate
Step 1 of 3: aspartate kinase (EC 2.7.2.4). Genes: SAMN02745124_00799 (A0A1M5TLY3)
  L-aspartate + ATP = 4-phospho-L-aspartate + ADP [RHEA:23776]
Step 2 of 3: aspartate-semialdehyde dehydrogenase (EC 1.2.1.11). Genes: asd (SAMN02745124_01894, A0A1M5VTA3)
  L-aspartate 4-semialdehyde + phosphate + NADP(+) = 4-phospho-L-aspartate + NADPH + H(+) [RHEA:24284]
Step 3 of 3: homoserine dehydrogenase (EC 1.1.1.3). Genes: SAMN02745124_02449 (A0A1M5WQB7)
  L-homoserine + NADP(+) = L-aspartate 4-semialdehyde + NADPH + H(+) [RHEA:15761]

Sub-pathway: O-acetyl-L-homoserine from L-homoserine
Step 1 of 1: homoserine O-acetyltransferase (EC 2.3.1.31). Genes: metXA (SAMN02745124_03256, A0A1M5XQ96)
  L-homoserine + acetyl-CoA = O-acetyl-L-homoserine + CoA [RHEA:13701]

Pathway: L-methionine biosynthesis via de novo pathway (amino-acid biosynthesis) in Desulfofustis glycolicus DSM 9705.
